L-leucine biosynthesis in Rhizobium grahamii

Class: Amino-acid biosynthesis. Proteins placed by automatic annotation (unreviewed entries).

Sub-pathway: L-leucine from 3-methyl-2-oxobutanoate
Step 1 of 4: 2-isopropylmalate synthase (EC 2.3.3.13). Genes: leuA (FZ934_10515, A0A5Q0C5N7)
  3-methyl-2-oxobutanoate + acetyl-CoA + H2O = (2S)-2-isopropylmalate + CoA + H(+) [RHEA:21524]
Step 2 of 4: 3-isopropylmalate dehydratase (EC 4.2.1.33). Genes: leuD (FZ934_15960, A0A5Q0C8Y6), leuC (FZ934_15525, A0A5Q0CB95)
  (2R,3S)-3-isopropylmalate = (2S)-2-isopropylmalate [RHEA:32287]
Step 3 of 4: 3-isopropylmalate dehydrogenase (EC 1.1.1.85). Genes: leuB (FZ934_15950, A0A5Q0C8L2)
  (2R,3S)-3-isopropylmalate + NAD(+) = 4-methyl-2-oxopentanoate + CO2 + NADH [RHEA:32271]
Step 4 of 4: branched-chain-amino-acid transaminase (EC 2.6.1.42). Genes: FZ934_23665 (A0A5Q0CBQ6)
  L-valine + 2-oxoglutarate = 3-methyl-2-oxobutanoate + L-glutamate [RHEA:24813]
  L-leucine + 2-oxoglutarate = 4-methyl-2-oxopentanoate + L-glutamate [RHEA:18321]
  L-isoleucine + 2-oxoglutarate = (S)-3-methyl-2-oxopentanoate + L-glutamate [RHEA:24801]
